Phytohormone action > brassinosteroid > perception and signal transduction > protein kinase (BIN2)
Triticum aestivum, MapMan bin assignment (PLAZA 5.0)

Identifier: 11.3.2.3
Parent bin: Phytohormone action > brassinosteroid > perception and signal transduction

Genes assigned to this bin (5):
- LOC123115398 (shaggy-related protein kinase GSK2)
- LOC101867529 (shaggy-related protein kinase GSK2)
- LOC101669862 (shaggy-related protein kinase GSK2)
- LOC123060616 (shaggy-related protein kinase GSK1)
- LOC101669861 (shaggy-related protein kinase GSK1)
